Organism: Zea mays Ki11
Source: MaizeGDB_E2P2_Ki11 E2P2 pathway table (computationally predicted pathway/genome database)

Reactions in order:
1. a homogalacturonan + UDP-α-D-galacturonate => a homogalacturonan + UDP (EC 2.4.1.43)
   enzyme: polygalacturonate 4-alpha-galacturonosyltransferase, encoded by Zm00030ab008850, Zm00030ab014460, Zm00030ab015920, Zm00030ab017550, Zm00030ab019740, Zm00030ab029750, Zm00030ab032080, Zm00030ab052140, Zm00030ab053640, Zm00030ab068890, Zm00030ab075170, Zm00030ab101530, Zm00030ab103440, Zm00030ab111600, Zm00030ab112560, Zm00030ab114680, Zm00030ab117780, Zm00030ab120980, Zm00030ab129820, Zm00030ab129830, Zm00030ab136380, Zm00030ab154320, Zm00030ab171090, Zm00030ab191410, Zm00030ab195690, Zm00030ab196060, Zm00030ab218310, Zm00030ab229930, Zm00030ab240680, Zm00030ab243320, Zm00030ab255810, Zm00030ab278160, Zm00030ab321580, Zm00030ab331420, Zm00030ab332900, Zm00030ab338870, Zm00030ab370420, Zm00030ab373960, Zm00030ab374600, Zm00030ab395460, Zm00030ab397830, Zm00030ab398150, Zm00030ab399130, Zm00030ab403040, Zm00030ab408440, Zm00030ab418790, Zm00030ab424830, Zm00030ab431400, Zm00030ab435240, Zm00030ab435750, Zm00030ab437290
2. S-adenosyl-L-methionine + a homogalacturonan => methyl-esterified homogalacturonan + S-adenosyl-L-homocysteine + H+ (EC 2.1.1)
   no enzyme is linked to this step in the database

Genes (51): Zm00030ab008850, Zm00030ab014460, Zm00030ab015920, Zm00030ab017550, Zm00030ab019740, Zm00030ab029750, Zm00030ab032080, Zm00030ab052140, Zm00030ab053640, Zm00030ab068890, Zm00030ab075170, Zm00030ab101530, Zm00030ab103440, Zm00030ab111600, Zm00030ab112560, Zm00030ab114680, Zm00030ab117780, Zm00030ab120980, Zm00030ab129820, Zm00030ab129830, Zm00030ab136380, Zm00030ab154320, Zm00030ab171090, Zm00030ab191410, Zm00030ab195690, Zm00030ab196060, Zm00030ab218310, Zm00030ab229930, Zm00030ab240680, Zm00030ab243320, Zm00030ab255810, Zm00030ab278160, Zm00030ab321580, Zm00030ab331420, Zm00030ab332900, Zm00030ab338870, Zm00030ab370420, Zm00030ab373960, Zm00030ab374600, Zm00030ab395460, Zm00030ab397830, Zm00030ab398150, Zm00030ab399130, Zm00030ab403040, Zm00030ab408440, Zm00030ab418790, Zm00030ab424830, Zm00030ab431400, Zm00030ab435240, Zm00030ab435750, Zm00030ab437290

The pathway described above is: homogalacturonan biosynthesis

Identifier: PWY-1061
Synonyms: pectin biosynthesis
Pathway class: Primary Cell Wall; Polysaccharide Biosynthesis
Linked pathways: UDP-α-D-galacturonate -> UDP-α-D-galacturonate biosynthesis II (from D-galacturonate) -> UDP-α-D-galacturonate biosynthesis I (from UDP-D-glucuronate)
Evidence in the reference record: experimental
References: PMID 11554482, 11553763, 10482684, 10805450, 15563616

Summary (from the reference record of this pathway):
Homogalacturonan (HGA) is a linear chain of 1,4-linked a-D-galacturonic acid residues in which some of the carboxyl groups are methyl esterified. HGA accounts for up to 60% of the pectin found in primary cell walls of all plants. To synthesize HGA, UDP-galacturonate is formed from UDP-glucuronate in the cytosol. UDP- galacturonate is then transported into the Golgi by a proposed UDP- galacturonate:UMP antiporter. The galacturonate residue is transferred onto a growing HGA chain. Some of the newly added galacturonate residues are methyl esterifed at the C-6 carboxyl group. Vesicles containing the newly synthesized HGA are targeted to and fuse with the plasmamembrane thereby releasing the HGA into the exocellular space for subsequent incorporation into the wall.
